Organism: Homo sapiens
Evidence: text mining, prediction, high-throughput screens or automatic expansion of pathway diagrams; not curated as such by hand

Text-mined or predicted regulation:
- Transcription factors without a cited paper, each regulates transcription of [this gene product]: CEBPA, CTCF, ETS1 [PAZAR, DoRothEA confidence D]; IRF2 [HOCOMOCO, ReMap, DoRothEA confidence C]; MBD1, NR1H3, ZBTB33, ZNF274 [ReMap, DoRothEA confidence D]; TFAP2A [ENCODE-proximal]; TFAP2C [ENCODE-proximal, PAZAR, DoRothEA confidence D]

Intercellular roles and location: intracellular

Target: ZNF566
Identifier: Q969W8
Protein name: Zinc finger protein 566